Target: CLEC12A
Organism: Homo sapiens
Evidence: text mining, prediction, high-throughput screens or automatic expansion of pathway diagrams; not curated as such by hand
Identifier: Q5QGZ9
Protein name: C-type lectin domain family 12 member A

Text-mined or predicted regulation:
Transcription factors without a cited paper, each regulates transcription of CLEC12A: CTCF, ETS1, RUNX1, STAT1 [PAZAR, DoRothEA confidence D]